Target: Sh3tc2
Organism: Mus musculus (translated from human by orthology)
Identifier: Q80VA5
Protein name: SH3 domain and tetratricopeptide repeat-containing protein 2

Regulation collected from pathway and interaction resources:
1. Ar (Androgen receptor) regulates transcription of Sh3tc2 [HTRIdb; PMID 20610535]